L-cysteine biosynthesis in Madurella mycetomatis

Class: Amino-acid biosynthesis. Proteins placed by automatic annotation (unreviewed entries).

Sub-pathway: L-cysteine from L-homocysteine and L-serine
Step 1 of 2: cystathionine beta-synthase (EC 4.2.1.22). Genes: MMYC01_203198 (A0A175VUM0)
  L-homocysteine + L-serine = L,L-cystathionine + H2O [RHEA:10112]
